Organism: Marchantia polymorpha
Source: MapMan bin assignment (PLAZA 5.0)

Genes assigned to this bin (1):
- Mapoly0064s0026

MapMan bin: Protein modification > targeting peptide maturation > plastid > plastidial inner envelope protease (AraSP)
Identifier: 18.11.3.2
Parent bin: Protein modification > targeting peptide maturation > plastid
